A/V-type ATP synthase in Nitrosophilus alvini EPR55-1

Genome GCF_015100395.1 (Campylobacterota); 6 of 8 orthologous groups present.

- NtpA, Archaeal/vacuolar-type H+-ATPase catalytic subunit A/Vma1 (COG1155; EC 7.1.2.2): EPR_RS00685 (WP_200763075.1, 579 aa)
- NtpB, Archaeal/vacuolar-type H+-ATPase subunit B/Vma2 (COG1156; EC 7.1.2.2): EPR_RS00690 (WP_200763077.1, 457 aa)
- NtpI, Archaeal/vacuolar-type H+-ATPase subunit I/STV1 (COG1269; EC 7.1.2.2): EPR_RS00665 (WP_200763067.1, 605 aa)
- NtpD, Archaeal/vacuolar-type H+-ATPase subunit D/Vma8 (COG1394; EC 7.1.2.2): EPR_RS00695 (WP_200763079.1, 205 aa)
- NtpF, Archaeal/vacuolar-type H+-ATPase subunit F/Vma7 (COG1436; EC 7.1.2.2): EPR_RS00675 (WP_200763071.1, 100 aa)
- NtpC, Archaeal/vacuolar-type H+-ATPase subunit C/Vma6 (COG1527; EC 7.1.2.2): EPR_RS00660 (WP_200763065.1, 283 aa)
Not found in this genome: NtpE (COG1390), NtpH (COG2811)
